# Fatty acid biosynthesis - Legionella israelensis
KEGG pathway lib00061
Organism: Legionella israelensis (Prokaryotes > Bacteria > other Gammaproteobacteria > Legionella)
Genes are placed on KEGG's reference pathway by orthology. The organism may not use every step.
Class: Metabolism > Lipid metabolism

Fatty acid biosynthesis, elongation (module M00083, complete in this genome)
1) Acetyl-[acyl-carrier protein] + Malonyl-[acyl-carrier protein] => Acetoacetyl-[acp]. Acetyl-[acyl-carrier protein] + Malonyl-[acyl-carrier protein] <=> Acetoacetyl-[acp] + CO2 + Acyl-carrier protein (R04355, EC 2.3.1.179, 2.3.1.41). Catalysed by 3-oxoacyl-[acyl-carrier-protein] synthase I: E4T55_06180; 3-oxoacyl-[acyl-carrier-protein] synthase II: fabF (E4T55_00245), E4T55_06175, E4T55_06620.
2) Acetoacetyl-[acp] <=> (3R)-3-Hydroxybutanoyl-[acyl-carrier protein]. (3R)-3-Hydroxybutanoyl-[acyl-carrier protein] + NADP+ <=> Acetoacetyl-[acp] + NADPH + H+ (R04533, EC 1.1.1.100). Catalysed by 3-oxoacyl-[acyl-carrier protein] reductase: fabG (E4T55_00235).
3) (3R)-3-Hydroxybutanoyl-[acyl-carrier protein] <=> But-2-enoyl-[acyl-carrier protein]. (3R)-3-Hydroxybutanoyl-[acyl-carrier protein] <=> But-2-enoyl-[acyl-carrier protein] + H2O (R04428, EC 4.2.1.59). Catalysed by 3-hydroxyacyl-[acyl-carrier-protein] dehydratase: fabZ (E4T55_05210).
4) But-2-enoyl-[acyl-carrier protein] <=> Butyryl-[acp]. Butyryl-[acp] + NAD+ <=> But-2-enoyl-[acyl-carrier protein] + NADH + H+ (R04429, EC 1.3.1.9). Catalysed by enoyl-[acyl-carrier protein] reductase I: E4T55_02715, fabI (E4T55_10830), fabI (E4T55_11220). Alternatively: Butyryl-[acp] + NADP+ <=> But-2-enoyl-[acyl-carrier protein] + NADPH + H+ (R04430, EC 1.3.1.10, 1.3.1.104). Catalysed by enoyl-[acyl-carrier protein] reductase I: E4T55_02715, fabI; enoyl-[acyl-carrier protein] reductase III: fabL (E4T55_06160).
5) Butyryl-[acp] + Malonyl-[acyl-carrier protein] => 3-Oxohexanoyl-[acp]. Butyryl-[acp] + Malonyl-[acyl-carrier protein] <=> 3-Oxohexanoyl-[acp] + CO2 + Acyl-carrier protein (R04952, EC 2.3.1.179, 2.3.1.41). Catalysed by 3-oxoacyl-[acyl-carrier-protein] synthase I: E4T55_06180; 3-oxoacyl-[acyl-carrier-protein] synthase II: fabF, E4T55_06175, E4T55_06620.
6) 3-Oxohexanoyl-[acp] <=> (3R)-3-Hydroxyhexanoyl-[acyl-carrier protein]. (3R)-3-Hydroxyhexanoyl-[acyl-carrier protein] + NADP+ <=> 3-Oxohexanoyl-[acp] + NADPH + H+ (R04953, EC 1.1.1.100). Catalysed by 3-oxoacyl-[acyl-carrier protein] reductase: fabG.
7) (3R)-3-Hydroxyhexanoyl-[acyl-carrier protein] <=> trans-Hex-2-enoyl-[acp]. (3R)-3-Hydroxyhexanoyl-[acyl-carrier protein] <=> trans-Hex-2-enoyl-[acp] + H2O (R04954, EC 4.2.1.59). Catalysed by 3-hydroxyacyl-[acyl-carrier-protein] dehydratase: fabZ.
8) trans-Hex-2-enoyl-[acp] <=> Hexanoyl-[acp]. Hexanoyl-[acp] + NAD+ <=> trans-Hex-2-enoyl-[acp] + NADH + H+ (R04955, EC 1.3.1.9). Catalysed by enoyl-[acyl-carrier protein] reductase I: E4T55_02715, fabI. Alternatively: Hexanoyl-[acp] + NADP+ <=> trans-Hex-2-enoyl-[acp] + NADPH + H+ (R04956, EC 1.3.1.10, 1.3.1.104). Catalysed by enoyl-[acyl-carrier protein] reductase I: E4T55_02715, fabI; enoyl-[acyl-carrier protein] reductase III: fabL.
9) Hexanoyl-[acp] + Malonyl-[acyl-carrier protein] => 3-Oxooctanoyl-[acp]. Hexanoyl-[acp] + Malonyl-[acyl-carrier protein] <=> 3-Oxooctanoyl-[acp] + CO2 + Acyl-carrier protein (R04957, EC 2.3.1.179, 2.3.1.41). Catalysed by 3-oxoacyl-[acyl-carrier-protein] synthase I: E4T55_06180; 3-oxoacyl-[acyl-carrier-protein] synthase II: fabF, E4T55_06175, E4T55_06620.
10) 3-Oxooctanoyl-[acp] <=> (3R)-3-Hydroxyoctanoyl-[acyl-carrier protein]. (3R)-3-Hydroxyoctanoyl-[acyl-carrier protein] + NADP+ <=> 3-Oxooctanoyl-[acp] + NADPH + H+ (R04536, EC 1.1.1.100). Catalysed by 3-oxoacyl-[acyl-carrier protein] reductase: fabG.
11) (3R)-3-Hydroxyoctanoyl-[acyl-carrier protein] <=> trans-Oct-2-enoyl-[acp]. (3R)-3-Hydroxyoctanoyl-[acyl-carrier protein] <=> trans-Oct-2-enoyl-[acp] + H2O (R04537, EC 4.2.1.59). Catalysed by 3-hydroxyacyl-[acyl-carrier-protein] dehydratase: fabZ.
12) trans-Oct-2-enoyl-[acp] <=> Octanoyl-[acp]. Octanoyl-[acp] + NAD+ <=> trans-Oct-2-enoyl-[acp] + NADH + H+ (R04958, EC 1.3.1.9). Catalysed by enoyl-[acyl-carrier protein] reductase I: E4T55_02715, fabI. Alternatively: Octanoyl-[acp] + NADP+ <=> trans-Oct-2-enoyl-[acp] + NADPH + H+ (R04959, EC 1.3.1.10, 1.3.1.104). Catalysed by enoyl-[acyl-carrier protein] reductase I: E4T55_02715, fabI; enoyl-[acyl-carrier protein] reductase III: fabL.
13) Octanoyl-[acp] + Malonyl-[acyl-carrier protein] => 3-Oxodecanoyl-[acp]. Octanoyl-[acp] + Malonyl-[acyl-carrier protein] <=> 3-Oxodecanoyl-[acp] + CO2 + Acyl-carrier protein (R04960, EC 2.3.1.179, 2.3.1.41). Catalysed by 3-oxoacyl-[acyl-carrier-protein] synthase I: E4T55_06180; 3-oxoacyl-[acyl-carrier-protein] synthase II: fabF, E4T55_06175, E4T55_06620.
14) 3-Oxodecanoyl-[acp] <=> (3R)-3-Hydroxydecanoyl-[acyl-carrier protein]. (3R)-3-Hydroxydecanoyl-[acyl-carrier protein] + NADP+ <=> 3-Oxodecanoyl-[acp] + NADPH (R04534, EC 1.1.1.100). Catalysed by 3-oxoacyl-[acyl-carrier protein] reductase: fabG.
15) (3R)-3-Hydroxydecanoyl-[acyl-carrier protein] <=> trans-Dec-2-enoyl-[acp]. (3R)-3-Hydroxydecanoyl-[acyl-carrier protein] <=> trans-Dec-2-enoyl-[acp] + H2O (R04535, EC 4.2.1.59). Catalysed by 3-hydroxyacyl-[acyl-carrier-protein] dehydratase: fabZ.
16) trans-Dec-2-enoyl-[acp] <=> Decanoyl-[acp]. Decanoyl-[acp] + NAD+ <=> trans-Dec-2-enoyl-[acp] + NADH + H+ (R04961, EC 1.3.1.9). Catalysed by enoyl-[acyl-carrier protein] reductase I: E4T55_02715, fabI. Alternatively: Decanoyl-[acp] + NADP+ <=> trans-Dec-2-enoyl-[acp] + NADPH + H+ (R04962, EC 1.3.1.10, 1.3.1.104). Catalysed by enoyl-[acyl-carrier protein] reductase I: E4T55_02715, fabI; enoyl-[acyl-carrier protein] reductase III: fabL.
17) Decanoyl-[acp] + Malonyl-[acyl-carrier protein] => 3-Oxododecanoyl-[acp]. Decanoyl-[acp] + Malonyl-[acyl-carrier protein] <=> 3-Oxododecanoyl-[acp] + CO2 + Acyl-carrier protein (R04963, EC 2.3.1.179, 2.3.1.41). Catalysed by 3-oxoacyl-[acyl-carrier-protein] synthase I: E4T55_06180; 3-oxoacyl-[acyl-carrier-protein] synthase II: fabF, E4T55_06175, E4T55_06620.
18) 3-Oxododecanoyl-[acp] <=> (3R)-3-Hydroxydodecanoyl-[acyl-carrier protein]. (3R)-3-Hydroxydodecanoyl-[acyl-carrier protein] + NADP+ <=> 3-Oxododecanoyl-[acp] + NADPH + H+ (R04964, EC 1.1.1.100). Catalysed by 3-oxoacyl-[acyl-carrier protein] reductase: fabG.
19) (3R)-3-Hydroxydodecanoyl-[acyl-carrier protein] <=> trans-Dodec-2-enoyl-[acp]. (3R)-3-Hydroxydodecanoyl-[acyl-carrier protein] <=> trans-Dodec-2-enoyl-[acp] + H2O (R04965, EC 4.2.1.59). Catalysed by 3-hydroxyacyl-[acyl-carrier-protein] dehydratase: fabZ.
20) trans-Dodec-2-enoyl-[acp] <=> Dodecanoyl-[acyl-carrier protein]. Dodecanoyl-[acyl-carrier protein] + NAD+ <=> trans-Dodec-2-enoyl-[acp] + NADH + H+ (R04724, EC 1.3.1.9). Catalysed by enoyl-[acyl-carrier protein] reductase I: E4T55_02715, fabI. Alternatively: Dodecanoyl-[acyl-carrier protein] + NADP+ <=> trans-Dodec-2-enoyl-[acp] + NADPH + H+ (R04725, EC 1.3.1.10, 1.3.1.104). Catalysed by enoyl-[acyl-carrier protein] reductase I: E4T55_02715, fabI; enoyl-[acyl-carrier protein] reductase III: fabL.
21) Dodecanoyl-[acyl-carrier protein] + Malonyl-[acyl-carrier protein] => 3-Oxotetradecanoyl-[acp]. Dodecanoyl-[acyl-carrier protein] + Malonyl-[acyl-carrier protein] <=> 3-Oxotetradecanoyl-[acp] + CO2 + Acyl-carrier protein (R04726, EC 2.3.1.179, 2.3.1.41). Catalysed by 3-oxoacyl-[acyl-carrier-protein] synthase I: E4T55_06180; 3-oxoacyl-[acyl-carrier-protein] synthase II: fabF, E4T55_06175, E4T55_06620.
22) 3-Oxotetradecanoyl-[acp] <=> (3R)-3-Hydroxytetradecanoyl-[acyl-carrier protein]. (3R)-3-Hydroxytetradecanoyl-[acyl-carrier protein] + NADP+ <=> 3-Oxotetradecanoyl-[acp] + NADPH + H+ (R04566, EC 1.1.1.100). Catalysed by 3-oxoacyl-[acyl-carrier protein] reductase: fabG.
23) (3R)-3-Hydroxytetradecanoyl-[acyl-carrier protein] <=> trans-Tetradec-2-enoyl-[acp]. (3R)-3-Hydroxytetradecanoyl-[acyl-carrier protein] <=> trans-Tetradec-2-enoyl-[acp] + H2O (R04568, EC 4.2.1.59). Catalysed by 3-hydroxyacyl-[acyl-carrier-protein] dehydratase: fabZ.
24) trans-Tetradec-2-enoyl-[acp] <=> Tetradecanoyl-[acp]. Tetradecanoyl-[acp] + NAD+ <=> trans-Tetradec-2-enoyl-[acp] + NADH + H+ (R04966, EC 1.3.1.9). Catalysed by enoyl-[acyl-carrier protein] reductase I: E4T55_02715, fabI. Alternatively: Tetradecanoyl-[acp] + NADP+ <=> trans-Tetradec-2-enoyl-[acp] + NADPH + H+ (R04967, EC 1.3.1.10, 1.3.1.104). Catalysed by enoyl-[acyl-carrier protein] reductase I: E4T55_02715, fabI; enoyl-[acyl-carrier protein] reductase III: fabL.
25) Tetradecanoyl-[acp] + Malonyl-[acyl-carrier protein] => 3-Oxohexadecanoyl-[acp]. Tetradecanoyl-[acp] + Malonyl-[acyl-carrier protein] <=> 3-Oxohexadecanoyl-[acp] + CO2 + Acyl-carrier protein (R04968, EC 2.3.1.179, 2.3.1.41). Catalysed by 3-oxoacyl-[acyl-carrier-protein] synthase I: E4T55_06180; 3-oxoacyl-[acyl-carrier-protein] synthase II: fabF, E4T55_06175, E4T55_06620.
26) 3-Oxohexadecanoyl-[acp] <=> (3R)-3-Hydroxypalmitoyl-[acyl-carrier protein]. (3R)-3-Hydroxypalmitoyl-[acyl-carrier protein] + NADP+ <=> 3-Oxohexadecanoyl-[acp] + NADPH + H+ (R04543, EC 1.1.1.100). Catalysed by 3-oxoacyl-[acyl-carrier protein] reductase: fabG.
27) (3R)-3-Hydroxypalmitoyl-[acyl-carrier protein] <=> trans-Hexadec-2-enoyl-[acp]. (3R)-3-Hydroxypalmitoyl-[acyl-carrier protein] <=> trans-Hexadec-2-enoyl-[acp] + H2O (R04544, EC 4.2.1.59). Catalysed by 3-hydroxyacyl-[acyl-carrier-protein] dehydratase: fabZ.
28) trans-Hexadec-2-enoyl-[acp] <=> Hexadecanoyl-[acp]. Hexadecanoyl-[acp] + NAD+ <=> trans-Hexadec-2-enoyl-[acp] + NADH + H+ (R04969, EC 1.3.1.9). Catalysed by enoyl-[acyl-carrier protein] reductase I: E4T55_02715, fabI. Alternatively: Hexadecanoyl-[acp] + NADP+ <=> trans-Hexadec-2-enoyl-[acp] + NADPH + H+ (R04970, EC 1.3.1.10, 1.3.1.104). Catalysed by enoyl-[acyl-carrier protein] reductase I: E4T55_02715, fabI; enoyl-[acyl-carrier protein] reductase III: fabL.

Fatty acid biosynthesis, initiation (module M00082, complete in this genome)
1) Acetyl-CoA <=> Malonyl-CoA. ATP + Acetyl-CoA + HCO3- <=> ADP + Orthophosphate + Malonyl-CoA (R00742, EC 6.4.1.2). Catalysed by acetyl-CoA carboxylase, biotin carboxylase subunit: accC (E4T55_05555); acetyl-CoA carboxylase carboxyl transferase subunit alpha: E4T55_02385; acetyl-CoA carboxylase carboxyl transferase subunit beta: E4T55_14795; acetyl-CoA carboxylase biotin carboxyl carrier protein: E4T55_05550.
2) Malonyl-CoA => Malonyl-[acyl-carrier protein]. Malonyl-CoA + Acyl-carrier protein <=> CoA + Malonyl-[acyl-carrier protein] (R01626, EC 2.3.1.39). Catalysed by [acyl-carrier-protein] S-malonyltransferase: fabD (E4T55_00230).
3) From the substrate of step 1: Acetyl-CoA => Acetyl-[acyl-carrier protein]. Reaction R01624. No gene is listed for this step.
4) Acetyl-[acyl-carrier protein] + Malonyl-[acyl-carrier protein] => Acetoacetyl-[acp]. Reaction R04355 (E4T55_06180, fabF, E4T55_06175, E4T55_06620), as in step 1 of module M00083.
  Alternative to steps 3-4: Acetyl-CoA + Malonyl-[acyl-carrier protein] => Acetoacetyl-[acp]. Acetyl-CoA + Malonyl-[acyl-carrier protein] <=> Acetoacetyl-[acp] + CoA + CO2 (R10707, EC 2.3.1.180). Catalysed by 3-oxoacyl-[acyl-carrier-protein] synthase III: E4T55_00225, E4T55_13025.

Further reactions
  Hexadecanoic acid => Palmitoyl-CoA. ATP + Hexadecanoic acid + CoA <=> AMP + Palmitoyl-CoA + Diphosphate (R01280, EC 6.2.1.3). Catalysed by long-chain-fatty-acid---CoA ligase: E4T55_00835, E4T55_02130.
  Acyl-[acyl-carrier protein] + Malonyl-[acyl-carrier protein] => 3-Oxoacyl-[acyl-carrier protein]. Acyl-[acyl-carrier protein] + Malonyl-[acyl-carrier protein] <=> 3-Oxoacyl-[acyl-carrier protein] + CO2 + Acyl-carrier protein (R02768, EC 2.3.1.179, 2.3.1.41). Catalysed by 3-oxoacyl-[acyl-carrier-protein] synthase I: E4T55_06180; 3-oxoacyl-[acyl-carrier-protein] synthase II: fabF, E4T55_06175, E4T55_06620.
  3-Oxoacyl-[acyl-carrier protein] <=> (3R)-3-Hydroxyacyl-[acyl-carrier protein]. (3R)-3-Hydroxyacyl-[acyl-carrier protein] + NADP+ <=> 3-Oxoacyl-[acyl-carrier protein] + NADPH + H+ (R02767, EC 1.1.1.100). Catalysed by 3-oxoacyl-[acyl-carrier protein] reductase: fabG.
  (3R)-3-Hydroxyacyl-[acyl-carrier protein] <=> trans-2,3-Dehydroacyl-[acyl-carrier protein]. (3R)-3-Hydroxyacyl-[acyl-carrier protein] <=> trans-2,3-Dehydroacyl-[acyl-carrier protein] + H2O (R10208, EC 4.2.1.59). Catalysed by 3-hydroxyacyl-[acyl-carrier-protein] dehydratase: fabZ.
  trans-2,3-Dehydroacyl-[acyl-carrier protein] <=> Acyl-[acyl-carrier protein]. Acyl-[acyl-carrier protein] + NAD+ <=> trans-2,3-Dehydroacyl-[acyl-carrier protein] + NADH + H+ (R01403, EC 1.3.1.9). Catalysed by enoyl-[acyl-carrier protein] reductase I: E4T55_02715, fabI.
  trans-2,3-Dehydroacyl-[acyl-carrier protein] <=> Acyl-[acyl-carrier protein]. Acyl-[acyl-carrier protein] + NADP+ <=> trans-2,3-Dehydroacyl-[acyl-carrier protein] + NADPH + H+ (R01404, EC 1.3.1.10, 1.3.1.104). Catalysed by enoyl-[acyl-carrier protein] reductase I: E4T55_02715, fabI; enoyl-[acyl-carrier protein] reductase III: fabL.
  Hexadecanoyl-[acp] + Malonyl-[acyl-carrier protein] => 3-Oxostearoyl-[acp]. Hexadecanoyl-[acp] + Malonyl-[acyl-carrier protein] <=> 3-Oxostearoyl-[acp] + Acyl-carrier protein + CO2 (R07762, EC 2.3.1.179, 2.3.1.41). Catalysed by 3-oxoacyl-[acyl-carrier-protein] synthase I: E4T55_06180; 3-oxoacyl-[acyl-carrier-protein] synthase II: fabF, E4T55_06175, E4T55_06620.
  3-Oxostearoyl-[acp] <=> (3R)-3-Hydroxyoctadecanoyl-[acyl-carrier protein]. 3-Oxostearoyl-[acp] + NADPH + H+ <=> (3R)-3-Hydroxyoctadecanoyl-[acyl-carrier protein] + NADP+ (R07763, EC 1.1.1.100). Catalysed by 3-oxoacyl-[acyl-carrier protein] reductase: fabG.
  (3R)-3-Hydroxyoctadecanoyl-[acyl-carrier protein] <=> (2E)-Octadecenoyl-[acp]. (3R)-3-Hydroxyoctadecanoyl-[acyl-carrier protein] <=> (2E)-Octadecenoyl-[acp] + H2O (R07764, EC 2.3.1.-, 4.2.1.-). Catalysed by 3-hydroxyacyl-[acyl-carrier-protein] dehydratase: fabZ.
  (2E)-Octadecenoyl-[acp] <=> Octadecanoyl-[acyl-carrier protein]. (2E)-Octadecenoyl-[acp] + NADH + H+ <=> Octadecanoyl-[acyl-carrier protein] + NAD+ (R07765, EC 1.3.1.9). Catalysed by enoyl-[acyl-carrier protein] reductase I: E4T55_02715, fabI.
  Long-chain fatty acid => Long-chain acyl-CoA. ATP + Long-chain fatty acid + CoA <=> AMP + Diphosphate + Long-chain acyl-CoA (R00390, EC 6.2.1.3). Catalysed by long-chain-fatty-acid---CoA ligase: E4T55_00835, E4T55_02130.

Other genes on the map
  acpP (E4T55_00240): acyl carrier protein [K02078]
  E4T55_06165: acyl carrier protein [K02078]
  E4T55_13030: acyl carrier protein [K02078]

Modules complete in this genome
  beta-Oxidation, acyl-CoA synthesis (M00086)
  Fatty acid biosynthesis, initiation (M00082)
  Fatty acid biosynthesis, elongation (M00083)
